Fatty acid synthesis in Acidovorax caeni R 24608
Subsystem of AGORA2 Acidovorax caeni R 24608, a genome-scale metabolic model of Acidovorax caeni R 24608, version 2.01. It holds 126 reactions and 30 genes.

reaction | equation | compartment | EC | gene rule | PMID
2-methylpropionyl-ACPmalonyl-[acyl-carrier-protein] C-acyltransferase (decarboxylating) | 2-methylpropionyl-ACP,isobutyryl-ACP + H+ + Malonyl-[acyl-carrier protein] -> 4-methyl-3-oxo-pentanoyl-ACP + acyl carrier protein + CO2 | cytosol | 2.3.1.41 | BN2503_RS09915 and (BN2503_RS09935 or BN2503_RS12655) | -
4-methyl-3-oxo-pentanoyl-ACPNADP+ oxidoreductase | 4-methyl-3-oxo-pentanoyl-ACP + H+ + NADPH <-> 4-methyl-3-hydroxy-pentanoyl-ACP + NADP+ | cytosol | 1.1.1.100 | BN2503_RS09925 or BN2503_RS05775 or BN2503_RS18525 or BN2503_RS03170 or BN2503_RS10225 | -
3-methylbutanoyl-ACPmalonyl-[acyl-carrier-protein] C-acyltransferase (decarboxylating) | 3-methylbutanoyl-ACP,isovaleryl-ACP + H+ + Malonyl-[acyl-carrier protein] -> 5-methyl-3-oxo-hexanoyl-ACP + acyl carrier protein + CO2 | cytosol | 2.3.1.41 | (BN2503_RS09935 or BN2503_RS12655) and BN2503_RS09915 | -
5-methyl-3-oxo-hexanoyl-ACPNADP+ oxidoreductase | 5-methyl-3-oxo-hexanoyl-ACP + H+ + NADPH <-> 5-methyl-3-hydroxy-hexanoyl-ACP + NADP+ | cytosol | 1.1.1.100 | BN2503_RS18525 or BN2503_RS10225 or BN2503_RS03170 or BN2503_RS09925 or BN2503_RS05775 | -
5-methyl-3-hydroxy-hexanoyl-ACP hydro-lyase | 5-methyl-3-hydroxy-hexanoyl-ACP -> 5-methyl-trans-hex-2-enoyl-ACP + H2O | cytosol | 4.2.1.59 | - | -
5-methyl-trans-hex-2-enoyl-ACPNAD+ oxidoreductase (A-specific) | 5-methyl-trans-hex-2-enoyl-ACP + H+ + NADH -> 5-methyl-hexanoyl-ACP + NAD+ | cytosol | 1.3.1.9 | BN2503_RS06840 or BN2503_RS13865 | -
5-methyl-hexanoyl-ACPmalonyl-[acyl-carrier-protein] C-acyltransferase (decarboxylating) | 5-methyl-hexanoyl-ACP + H+ + Malonyl-[acyl-carrier protein] -> 7-methyl-3-oxo-octanoyl-ACP + acyl carrier protein + CO2 | cytosol | 2.3.1.41 | (BN2503_RS09935 or BN2503_RS12655) and BN2503_RS09915 | -
7-methyl-3-oxo-octanoyl-ACPNADP+ oxidoreductase | 7-methyl-3-oxo-octanoyl-ACP + H+ + NADPH <-> 7-methyl-3-hydroxy-octanoyl-ACP + NADP+ | cytosol | 1.1.1.100 | BN2503_RS03170 or BN2503_RS10225 or BN2503_RS18525 or BN2503_RS05775 or BN2503_RS09925 | -
7-methyl-3-hydroxy-octanoyl-ACP hydro-lyase | 7-methyl-3-hydroxy-octanoyl-ACP -> 7-methyl-trans-oct-2-enoyl-ACP + H2O | cytosol | 4.2.1.59 | - | -
7-methyl-trans-oct-2-enoyl-ACPNAD+ oxidoreductase (A-specific) | 7-methyl-trans-oct-2-enoyl-ACP + H+ + NADH -> 7-methyl-octanoyl-ACP + NAD+ | cytosol | 1.3.1.9 | BN2503_RS06840 or BN2503_RS13865 | -
7-methyl-octanoyl-ACPmalonyl-[acyl-carrier-protein] C-acyltransferase (decarboxylating) | 7-methyl-octanoyl-ACP + H+ + Malonyl-[acyl-carrier protein] -> 9-methyl-3-oxo-decanoyl-ACP + acyl carrier protein + CO2 | cytosol | 2.3.1.41 | BN2503_RS09915 and (BN2503_RS09935 or BN2503_RS12655) | -
9-methyl-3-oxo-decanoyl-ACPNADP+ oxidoreductase | 9-methyl-3-oxo-decanoyl-ACP + H+ + NADPH <-> 9-methyl-3-hydroxy-decanoyl-ACP + NADP+ | cytosol | 1.1.1.100 | BN2503_RS09925 or BN2503_RS05775 or BN2503_RS18525 or BN2503_RS03170 or BN2503_RS10225 | -
9-methyl-3-hydroxy-decanoyl-ACP hydro-lyase | 9-methyl-3-hydroxy-decanoyl-ACP -> 9-methyl-trans-dec-2-enoyl-ACP + H2O | cytosol | 4.2.1.59 | - | -
9-methyl-trans-dec-2-enoyl-ACPNAD+ oxidoreductase (A-specific) | 9-methyl-trans-dec-2-enoyl-ACP + H+ + NADH -> 9-methyl-decanoyl-ACP + NAD+ | cytosol | 1.3.1.9 | BN2503_RS13865 or BN2503_RS06840 | -
9-methyl-decanoyl-ACPmalonyl-[acyl-carrier-protein] C-acyltransferase (decarboxylating) | 9-methyl-decanoyl-ACP + H+ + Malonyl-[acyl-carrier protein] -> 11-methyl-3-oxo-dodecanoyl-ACP + acyl carrier protein + CO2 | cytosol | 2.3.1.41 | (BN2503_RS12655 or BN2503_RS09935) and BN2503_RS09915 | -
11-methyl-3-oxo-dodecanoyl-ACPNADP+ oxidoreductase | 11-methyl-3-oxo-dodecanoyl-ACP + H+ + NADPH <-> 11-methyl-3-hydroxy-dodecanoyl-ACP + NADP+ | cytosol | 1.1.1.100 | BN2503_RS05775 or BN2503_RS09925 or BN2503_RS03170 or BN2503_RS10225 or BN2503_RS18525 | -
11-methyl-3-hydroxy-dodecanoyl-ACP hydro-lyase | 11-methyl-3-hydroxy-dodecanoyl-ACP -> 11-methyl-trans-dodec-2-enoyl-ACP + H2O | cytosol | 4.2.1.59 | - | -
11-methyl-trans-dodec-2-enoyl-ACPNAD+ oxidoreductase (A-specific) | 11-methyl-trans-dodec-2-enoyl-ACP + H+ + NADH -> 11-methyl-dodecanoyl-ACP + NAD+ | cytosol | 1.3.1.9 | BN2503_RS13865 or BN2503_RS06840 | -
11-methyl-dodecanoyl-ACPmalonyl-[acyl-carrier-protein] C-acyltransferase (decarboxylating) | 11-methyl-dodecanoyl-ACP + H+ + Malonyl-[acyl-carrier protein] -> 13-methyl-3-oxo-tetra-decanoyl-ACP + acyl carrier protein + CO2 | cytosol | 2.3.1.41 | (BN2503_RS09935 or BN2503_RS12655) and BN2503_RS09915 | -
13-methyl-3-oxo-tetra-decanoyl-ACPNADP+ oxidoreductase | 13-methyl-3-oxo-tetra-decanoyl-ACP + H+ + NADPH <-> 13-methyl-3-hydroxy-tetra-decanoyl-ACP + NADP+ | cytosol | 1.1.1.100 | BN2503_RS03170 or BN2503_RS10225 or BN2503_RS18525 or BN2503_RS05775 or BN2503_RS09925 | -
13-methyl-3-hydroxy-tetra-decanoyl-ACP hydro-lyase | 13-methyl-3-hydroxy-tetra-decanoyl-ACP -> 13-methyl-trans-tetra-dec-2-enoyl-ACP + H2O | cytosol | 4.2.1.59 | - | -
13-methyl-trans-tetra-dec-2-enoyl-ACPNAD+ oxidoreductase (A-specific) | 13-methyl-trans-tetra-dec-2-enoyl-ACP + H+ + NADH -> 13-methyl-tetra-decanoyl-ACP + NAD+ | cytosol | 1.3.1.9 | BN2503_RS13865 or BN2503_RS06840 | -
13-methyl-tetra-decanoyl-ACPmalonyl-[acyl-carrier-protein] C-acyltransferase (decarboxylating) | 13-methyl-tetra-decanoyl-ACP + H+ + Malonyl-[acyl-carrier protein] -> 15-methyl-3-oxo-hexa-decanoyl-ACP + acyl carrier protein + CO2 | cytosol | 2.3.1.41 | (BN2503_RS09935 or BN2503_RS12655) and BN2503_RS09915 | -
15-methyl-3-oxo-hexa-decanoyl-ACPNADP+ oxidoreductase | 15-methyl-3-oxo-hexa-decanoyl-ACP + H+ + NADPH <-> 15-methyl-3-hydroxy-hexa-decanoyl-ACP + NADP+ | cytosol | 1.1.1.100 | BN2503_RS05775 or BN2503_RS09925 or BN2503_RS10225 or BN2503_RS03170 or BN2503_RS18525 | -
15-methyl-3-hydroxy-hexa-decanoyl-ACP hydro-lyase | 15-methyl-3-hydroxy-hexa-decanoyl-ACP -> 15-methyl-trans-hexa-dec-2-enoyl-ACP + H2O | cytosol | 4.2.1.59 | - | -
15-methyl-trans-hexa-dec-2-enoyl-ACPNAD+ oxidoreductase (A-specific) | 15-methyl-trans-hexa-dec-2-enoyl-ACP + H+ + NADH -> 15-methyl-hexa-decanoyl-ACP + NAD+ | cytosol | 1.3.1.9 | BN2503_RS13865 or BN2503_RS06840 | -
4-methyl-3-oxo-hexanoyl-ACPmalonyl-[acyl-carrier-protein] C-acyltransferase (decarboxylating) | 2-methylbutanoyl-ACP,2-methylbutyryl-ACP + H+ + Malonyl-[acyl-carrier protein] -> 4-methyl-3-oxo-hexanoyl-ACP + acyl carrier protein + CO2 | cytosol | 2.3.1.41 | BN2503_RS09915 and (BN2503_RS12655 or BN2503_RS09935) | -
4-methyl-3-oxo-hexanoyl-ACPNADP+ oxidoreductase | 4-methyl-3-oxo-hexanoyl-ACP + H+ + NADPH <-> 4-methyl-3-hydroxy-hexanoyl-ACP + NADP+ | cytosol | 1.1.1.100 | BN2503_RS09925 or BN2503_RS05775 or BN2503_RS18525 or BN2503_RS03170 or BN2503_RS10225 | -
4-methyl-3-hydroxy-hexanoyl-ACP hydro-lyase | 4-methyl-3-hydroxy-hexanoyl-ACP -> 4-methyl-trans-hex-2-enoyl-ACP + H2O | cytosol | 4.2.1.59 | - | -
4-methyl-trans-hex-2-enoyl-ACPNAD+ oxidoreductase (A-specific) | 4-methyl-trans-hex-2-enoyl-ACP + H+ + NADH -> 4-methyl-hexanoyl-ACP + NAD+ | cytosol | 1.3.1.9 | BN2503_RS06840 or BN2503_RS13865 | -
4-methyl-hexanoyl-ACPmalonyl-[acyl-carrier-protein] C-acyltransferase (decarboxylating) | 4-methyl-hexanoyl-ACP + H+ + Malonyl-[acyl-carrier protein] -> 6-methyl-3-oxo-octanoyl-ACP + acyl carrier protein + CO2 | cytosol | 2.3.1.41 | (BN2503_RS12655 or BN2503_RS09935) and BN2503_RS09915 | -
6-methyl-3-oxo-octanoyl-ACPNADP+ oxidoreductase | 6-methyl-3-oxo-octanoyl-ACP + H+ + NADPH <-> 6-methyl-3-hydroxy-octanoyl-ACP + NADP+ | cytosol | 1.1.1.100 | BN2503_RS03170 or BN2503_RS10225 or BN2503_RS18525 or BN2503_RS05775 or BN2503_RS09925 | -
6-methyl-3-hydroxy-octanoyl-ACP hydro-lyase | 6-methyl-3-hydroxy-octanoyl-ACP -> 6-methyl-trans-oct-2-enoyl-ACP + H2O | cytosol | 4.2.1.59 | - | -
6-methyl-trans-oct-2-enoyl-ACPNAD+ oxidoreductase (A-specific) | 6-methyl-trans-oct-2-enoyl-ACP + H+ + NADH -> 6-methyl-octanoyl-ACP + NAD+ | cytosol | 1.3.1.9 | BN2503_RS13865 or BN2503_RS06840 | -
6-methyl-octanoyl-ACPmalonyl-[acyl-carrier-protein] C-acyltransferase (decarboxylating) | 6-methyl-octanoyl-ACP + H+ + Malonyl-[acyl-carrier protein] -> 8-methyl-3-oxo-decanoyl-ACP + acyl carrier protein + CO2 | cytosol | 2.3.1.41 | BN2503_RS09915 and (BN2503_RS09935 or BN2503_RS12655) | -
8-methyl-3-oxo-decanoyl-ACPNADP+ oxidoreductase | 8-methyl-3-oxo-decanoyl-ACP + H+ + NADPH <-> 8-methyl-3-hydroxy-decanoyl-ACP + NADP+ | cytosol | 1.1.1.100 | BN2503_RS09925 or BN2503_RS05775 or BN2503_RS18525 or BN2503_RS10225 or BN2503_RS03170 | -
8-methyl-3-hydroxy-decanoyl-ACP hydro-lyase | 8-methyl-3-hydroxy-decanoyl-ACP -> 8-methyl-trans-dec-2-enoyl-ACP + H2O | cytosol | 4.2.1.59 | - | -
8-methyl-trans-dec-2-enoyl-ACPNAD+ oxidoreductase (A-specific) | 8-methyl-trans-dec-2-enoyl-ACP + H+ + NADH -> 8-methyl-decanoyl-ACP + NAD+ | cytosol | 1.3.1.9 | BN2503_RS13865 or BN2503_RS06840 | -
8-methyl-decanoyl-ACPmalonyl-[acyl-carrier-protein] C-acyltransferase (decarboxylating) | 8-methyl-decanoyl-ACP + H+ + Malonyl-[acyl-carrier protein] -> 10-methyl-3-oxo-dodecanoyl-ACP + acyl carrier protein + CO2 | cytosol | 2.3.1.41 | (BN2503_RS12655 or BN2503_RS09935) and BN2503_RS09915 | -
10-methyl-3-oxo-dodecanoyl-ACPNADP+ oxidoreductase | 10-methyl-3-oxo-dodecanoyl-ACP + H+ + NADPH <-> 10-methyl-3-hydroxy-dodecanoyl-ACP + NADP+ | cytosol | 1.1.1.100 | BN2503_RS10225 or BN2503_RS03170 or BN2503_RS18525 or BN2503_RS05775 or BN2503_RS09925 | -
10-methyl-3-hydroxy-dodecanoyl-ACP hydro-lyase | 10-methyl-3-hydroxy-dodecanoyl-ACP -> 10-methyl-trans-dodec-2-enoyl-ACP + H2O | cytosol | 4.2.1.59 | - | -
10-methyl-trans-dodec-2-enoyl-ACPNAD+ oxidoreductase (A-specific) | 10-methyl-trans-dodec-2-enoyl-ACP + H+ + NADH -> 10-methyl-dodecanoyl-ACP + NAD+ | cytosol | 1.3.1.9 | BN2503_RS13865 or BN2503_RS06840 | -
10-methyl-dodecanoyl-ACPmalonyl-[acyl-carrier-protein] C-acyltransferase (decarboxylating) | 10-methyl-dodecanoyl-ACP + H+ + Malonyl-[acyl-carrier protein] -> 12-methyl-3-oxo-tetra-decanoyl-ACP + acyl carrier protein + CO2 | cytosol | 2.3.1.41 | (BN2503_RS09935 or BN2503_RS12655) and BN2503_RS09915 | -
12-methyl-3-oxo-tetra-decanoyl-ACPNADP+ oxidoreductase | 12-methyl-3-oxo-tetra-decanoyl-ACP + H+ + NADPH <-> 12-methyl-3-hydroxy-tetra-decanoyl-ACP + NADP+ | cytosol | 1.1.1.100 | BN2503_RS03170 or BN2503_RS10225 or BN2503_RS18525 or BN2503_RS05775 or BN2503_RS09925 | -
12-methyl-3-hydroxy-tetra-decanoyl-ACP hydro-lyase | 12-methyl-3-hydroxy-tetra-decanoyl-ACP -> 12-methyl-trans-tetra-dec-2-enoyl-ACP + H2O | cytosol | 4.2.1.59 | - | -
12-methyl-trans-tetra-dec-2-enoyl-ACPNAD+ oxidoreductase (A-specific) | 12-methyl-trans-tetra-dec-2-enoyl-ACP + H+ + NADH -> 12-methyl-tetra-decanoyl-ACP + NAD+ | cytosol | 1.3.1.9 | BN2503_RS06840 or BN2503_RS13865 | -
12-methyl-tetra-decanoyl-ACPmalonyl-[acyl-carrier-protein] C-acyltransferase (decarboxylating) | 12-methyl-tetra-decanoyl-ACP + H+ + Malonyl-[acyl-carrier protein] -> 14-methyl-3-oxo-hexa-decanoyl-ACP + acyl carrier protein + CO2 | cytosol | 2.3.1.41 | (BN2503_RS09935 or BN2503_RS12655) and BN2503_RS09915 | -
14-methyl-3-oxo-hexa-decanoyl-ACPNADP+ oxidoreductase | 14-methyl-3-oxo-hexa-decanoyl-ACP + H+ + NADPH <-> 14-methyl-3-hydroxy-hexa-decanoyl-ACP + NADP+ | cytosol | 1.1.1.100 | BN2503_RS18525 or BN2503_RS10225 or BN2503_RS03170 or BN2503_RS09925 or BN2503_RS05775 | -
14-methyl-3-hydroxy-hexa-decanoyl-ACP hydro-lyase | 14-methyl-3-hydroxy-hexa-decanoyl-ACP -> 14-methyl-trans-hexa-dec-2-enoyl-ACP + H2O | cytosol | 4.2.1.59 | - | -
14-methyl-trans-hexa-dec-2-enoyl-ACPNAD+ oxidoreductase (A-specific) | 14-methyl-trans-hexa-dec-2-enoyl-ACP + H+ + NADH -> 14-methyl-hexa-decanoyl-ACP + NAD+ | cytosol | 1.3.1.9 | BN2503_RS13865 or BN2503_RS06840 | -
10-methyl-trans-undec-2-enoyl-ACPNAD+ oxidoreductase (A-specific) | 10-methyl-trans-undec-2-enoyl-ACP + H+ + NADH -> 10-methyl-undecanoyl-ACP + NAD+ | cytosol | 1.3.1.9 | BN2503_RS06840 or BN2503_RS13865 | -
10-methyl-undecanoyl-ACPmalonyl-[acyl-carrier-protein] C-acyltransferase (decarboxylating) | 10-methyl-undecanoyl-ACP + H+ + Malonyl-[acyl-carrier protein] -> 12-methyl-3-oxo-tridecanoyl-ACP + acyl carrier protein + CO2 | cytosol | 2.3.1.41 | BN2503_RS09915 and (BN2503_RS12655 or BN2503_RS09935) | -
12-methyl-3-oxo-tridecanoyl-ACPNADP+ oxidoreductase | 12-methyl-3-oxo-tridecanoyl-ACP + H+ + NADPH <-> 12-methyl-3-hydroxy-tridecanoyl-ACP + NADP+ | cytosol | 1.1.1.100 | BN2503_RS05775 or BN2503_RS09925 or BN2503_RS03170 or BN2503_RS10225 or BN2503_RS18525 | -
12-methyl-trans-tridec-2-enoyl-ACPNAD+ oxidoreductase (A-specific) | 12-methyl-trans-tridec-2-enoyl-ACP + H+ + NADH -> 12-methyl-tridecanoyl-ACP + NAD+ | cytosol | 1.3.1.9 | BN2503_RS13865 or BN2503_RS06840 | -
12-methyl-tridecanoyl-ACPmalonyl-[acyl-carrier-protein] C-acyltransferase (decarboxylating) | 12-methyl-tridecanoyl-ACP + H+ + Malonyl-[acyl-carrier protein] -> 14-methyl-3-oxo-pentadecanoyl-ACP + acyl carrier protein + CO2 | cytosol | 2.3.1.41 | (BN2503_RS09935 or BN2503_RS12655) and BN2503_RS09915 | -
14-methyl-3-oxo-pentadecanoyl-ACPNADP+ oxidoreductase | 14-methyl-3-oxo-pentadecanoyl-ACP + H+ + NADPH <-> 14-methyl-3-hydroxy-pentadecanoyl-ACP + NADP+ | cytosol | 1.1.1.100 | BN2503_RS03170 or BN2503_RS10225 or BN2503_RS18525 or BN2503_RS05775 or BN2503_RS09925 | -
14-methyl-trans-pentadec-2-enoyl-ACPNAD+ oxidoreductase (A-specific) | 14-methyl-trans-pentadec-2-enoyl-ACP + H+ + NADH -> 14-methyl-pentadecanoyl-ACP + NAD+ | cytosol | 1.3.1.9 | BN2503_RS13865 or BN2503_RS06840 | -
4-methyl-trans-pent-2-enoyl-ACPNAD+ oxidoreductase (A-specific) | 4-methyl-trans-pent-2-enoyl-ACP + H+ + NADH -> 4-methyl-pentanoyl-ACP + NAD+ | cytosol | 1.3.1.9 | BN2503_RS06840 or BN2503_RS13865 | -
4-methyl-pentanoyl-ACPmalonyl-[acyl-carrier-protein] C-acyltransferase (decarboxylating) | 4-methyl-pentanoyl-ACP + H+ + Malonyl-[acyl-carrier protein] -> 6-methyl-3-oxo-heptanoyl-ACP + acyl carrier protein + CO2 | cytosol | 2.3.1.41 | (BN2503_RS12655 or BN2503_RS09935) and BN2503_RS09915 | -
6-methyl-3-oxo-heptanoyl-ACPNADP+ oxidoreductase | 6-methyl-3-oxo-heptanoyl-ACP + H+ + NADPH <-> 6-methyl-3-hydroxy-heptanoyl-ACP + NADP+ | cytosol | 1.1.1.100 | BN2503_RS05775 or BN2503_RS09925 or BN2503_RS10225 or BN2503_RS03170 or BN2503_RS18525 | -
6-methyl-trans-hept-2-enoyl-ACPNAD+ oxidoreductase (A-specific) | 6-methyl-trans-hept-2-enoyl-ACP + H+ + NADH -> 6-methyl-heptanoyl-ACP + NAD+ | cytosol | 1.3.1.9 | BN2503_RS06840 or BN2503_RS13865 | -
6-methyl-heptanoyl-ACPmalonyl-[acyl-carrier-protein] C-acyltransferase (decarboxylating) | 6-methyl-heptanoyl-ACP + H+ + Malonyl-[acyl-carrier protein] -> 8-methyl-3-oxo-nonanoyl-ACP + acyl carrier protein + CO2 | cytosol | 2.3.1.41 | (BN2503_RS12655 or BN2503_RS09935) and BN2503_RS09915 | -
8-methyl-3-oxo-nonanoyl-ACPNADP+ oxidoreductase | 8-methyl-3-oxo-nonanoyl-ACP + H+ + NADPH <-> 8-methyl-3-hydroxy-nonanoyl-ACP + NADP+ | cytosol | 1.1.1.100 | BN2503_RS18525 or BN2503_RS03170 or BN2503_RS10225 or BN2503_RS09925 or BN2503_RS05775 | -
8-methyl-trans-non-2-enoyl-ACPNAD+ oxidoreductase (A-specific) | 8-methyl-trans-non-2-enoyl-ACP + H+ + NADH -> 8-methyl-nonanoyl-ACP + NAD+ | cytosol | 1.3.1.9 | BN2503_RS06840 or BN2503_RS13865 | -
8-methyl-nonanoyl-ACPmalonyl-[acyl-carrier-protein] C-acyltransferase (decarboxylating) | 8-methyl-nonanoyl-ACP + H+ + Malonyl-[acyl-carrier protein] -> 10-methyl-3-oxo-undecanoyl-ACP + acyl carrier protein + CO2 | cytosol | 2.3.1.41 | BN2503_RS09915 and (BN2503_RS09935 or BN2503_RS12655) | -
10-methyl-3-oxo-undecanoyl-ACPNADP+ oxidoreductase | 10-methyl-3-oxo-undecanoyl-ACP + H+ + NADPH <-> 10-methyl-3-hydroxy-undecanoyl-ACP + NADP+ | cytosol | 1.1.1.100 | BN2503_RS09925 or BN2503_RS05775 or BN2503_RS18525 or BN2503_RS10225 or BN2503_RS03170 | -
3-hydroxyacyl-CoA dehydratase (3-hydroxyisobutyryl-CoA) | 2-Methylprop-2-enoyl-CoA + H2O -> (S)-3-Hydroxyisobutyryl-CoA | cytosol | 4.2.1.17 | BN2503_RS10700 or BN2503_RS12300 or BN2503_RS06080 or BN2503_RS01750 or BN2503_RS12155 or BN2503_RS13035 or BN2503_RS10715 | -
2-Methylprop-2-enoyl-CoA (2-Methylbut-2-enoyl-CoA) | 2-methylcrotonoyl-CoA(4-) + H2O <-> (2S,3S)-3-hydroxy-2-methylbutanoyl-CoA(4-) | cytosol | 4.2.1.17 | BN2503_RS10715 or BN2503_RS13035 or BN2503_RS12155 or BN2503_RS01750 or BN2503_RS06080 or BN2503_RS12300 or BN2503_RS10700 | -
3-hydroxyacyl-CoA dehydrogenase (2-Methylacetoacetyl-CoA) | (2S,3S)-3-hydroxy-2-methylbutanoyl-CoA(4-) + NAD+ <-> 2-methylacetoacetyl-CoA(4-) + H+ + NADH | cytosol | 1.1.1.35 | unknown gene and (BN2503_RS10700 or BN2503_RS17050 or BN2503_RS12155) | -
Fatty-Acid- Coenzyme A Ligase (Tetradecanoate) | ATP + CoA + tetradecanoate (n-C14:0) -> AMP + Diphosphate + Tetradecanoyl-CoA (n-C14:0CoA) | cytosol | 6.2.1.3 | BN2503_RS08845 or BN2503_RS07500 or BN2503_RS09270 or BN2503_RS03250 or BN2503_RS13030 or BN2503_RS12265 or BN2503_RS12295 or BN2503_RS08735 or BN2503_RS07470 or BN2503_RS03540 | -
C160 Fatty Acid Activation | ATP + CoA + Hexadecanoate (n-C16:0) -> AMP + Palmitoyl-CoA (n-C16:0CoA) + Diphosphate | cytosol | 6.2.1.3 | (BN2503_RS08735 or BN2503_RS12295 or BN2503_RS07470 or BN2503_RS03540 or BN2503_RS12265 or BN2503_RS13030 or BN2503_RS07500 or BN2503_RS09270 or BN2503_RS03250 or BN2503_RS08845) or BN2503_RS07000 | -
Fatty-Acid- Coenzyme A Ligase (Hexadecenoate) | ATP + CoA + Hexadecenoate (n-C16:1) <-> AMP + Hexadecenoyl-CoA (n-C16:1CoA) + Diphosphate | cytosol | - | BN2503_RS07470 or BN2503_RS03540 or BN2503_RS12295 or BN2503_RS08735 or BN2503_RS13030 or BN2503_RS12265 or BN2503_RS03250 or BN2503_RS07500 or BN2503_RS09270 or BN2503_RS08845 | -
C180 Fatty Acid Activation | ATP + CoA + octadecanoate (n-C18:0) -> AMP + Diphosphate + Stearoyl-CoA (n-C18:0CoA) | cytosol | 6.2.1.3 | BN2503_RS08845 or BN2503_RS09270 or BN2503_RS07500 or BN2503_RS03250 or BN2503_RS13030 or BN2503_RS12265 or BN2503_RS12295 or BN2503_RS08735 or BN2503_RS03540 or BN2503_RS07470 | -
C181 Fatty Acid Activation | ATP + CoA + octadecenoate (n-C18:1) -> AMP + Octadecenoyl-CoA (n-C18:1CoA) + Diphosphate | cytosol | 6.2.1.3 | BN2503_RS03250 or BN2503_RS09270 or BN2503_RS07500 or BN2503_RS08845 or BN2503_RS03540 or BN2503_RS07470 or BN2503_RS12295 or BN2503_RS08735 or BN2503_RS13030 or BN2503_RS12265 | -
fatty-acid--CoA ligase (ANTEISO15) | ATP + CoA + Fatty acid (Anteiso-C15:0) <-> fa4coa,Anteiso-C15:0 CoA Anteisopentadecanoyl-CoA + AMP + Diphosphate | cytosol | 6.2.1.3 | BN2503_RS09270 or BN2503_RS07500 or BN2503_RS03250 or BN2503_RS08845 or BN2503_RS08735 or BN2503_RS12295 or BN2503_RS03540 or BN2503_RS07470 or BN2503_RS12265 or BN2503_RS13030 | -
fatty-acid--CoA ligase (ANTEISO17) | ATP + CoA + Fatty acid (Anteiso-C17:0) <-> fa12coa,Anteiso-C17:0 CoA Anteisoheptadecanoyl-CoA + AMP + Diphosphate | cytosol | 6.2.1.3 | BN2503_RS08845 or BN2503_RS03250 or BN2503_RS07500 or BN2503_RS09270 or BN2503_RS13030 or BN2503_RS12265 or BN2503_RS07470 or BN2503_RS03540 or BN2503_RS12295 or BN2503_RS08735 | -
fatty-acid--CoA ligase (ISO14) | ATP + CoA + Fatty acid (Iso-C14:0) <-> AMP + fa1coa,Iso-C14:0 CoA Isotetradecanoyl-CoA + Diphosphate | cytosol | 6.2.1.3 | BN2503_RS13030 or BN2503_RS12265 or BN2503_RS08735 or BN2503_RS12295 or BN2503_RS07470 or BN2503_RS03540 or BN2503_RS08845 or BN2503_RS07500 or BN2503_RS09270 or BN2503_RS03250 | -
fatty-acid--CoA ligase (ISO15) | ATP + CoA + Fatty acid (Iso-C15:0) <-> AMP + fa3coa,Iso-C15:0 CoA Isopentadecanoyl-CoA + Diphosphate | cytosol | 6.2.1.3 | BN2503_RS03250 or BN2503_RS09270 or BN2503_RS07500 or BN2503_RS08845 or BN2503_RS03540 or BN2503_RS07470 or BN2503_RS12295 or BN2503_RS08735 or BN2503_RS12265 or BN2503_RS13030 | -
fatty-acid--CoA ligase (ISO16) | ATP + CoA + Fatty acid (iso-C16:0) <-> AMP + fa6coa,Iso-C16:0 CoA Isohexadecanoyl-CoA + Diphosphate | cytosol | 6.2.1.3 | BN2503_RS07470 or BN2503_RS03540 or BN2503_RS12295 or BN2503_RS08735 or BN2503_RS12265 or BN2503_RS13030 or BN2503_RS03250 or BN2503_RS07500 or BN2503_RS09270 or BN2503_RS08845 | -
fatty-acid--CoA ligase (ISO17) | ATP + CoA + Fatty acid (Iso-C17:0) <-> AMP + fa11coa, Iso-C17:0 CoA Isoheptadecanoyl-CoA + Diphosphate | cytosol | 6.2.1.3 | BN2503_RS08845 or BN2503_RS07500 or BN2503_RS09270 or BN2503_RS03250 or BN2503_RS13030 or BN2503_RS12265 or BN2503_RS08735 or BN2503_RS12295 or BN2503_RS07470 or BN2503_RS03540 | -
3-hydroxyacyl-CoA dehydrogenase (acetoacetyl-CoA) | Acetoacetyl-CoA + H+ + NADH <-> (S)-3-hydroxybutanoyl-CoA(4-) + NAD+ | cytosol | 1.1.1.35 | unknown gene and (BN2503_RS10700 or BN2503_RS17050 or BN2503_RS12155) | -
3-hydroxyacyl-CoA dehydratase (3-hydroxybutanoyl-CoA) | (S)-3-hydroxybutanoyl-CoA(4-) <-> crotonoyl-CoA(4-) + H2O | cytosol | 4.2.1.17 | BN2503_RS12300 or BN2503_RS06080 or BN2503_RS10700 or BN2503_RS13035 or BN2503_RS10715 or BN2503_RS12155 or BN2503_RS01750 | -
3-hydroxyacyl-CoA dehydrogenase (3-oxohexanoyl-CoA) | 3-Oxohexanoyl-CoA + H+ + NADH <-> (S)-3-Hydroxyhexanoyl-CoA + NAD+ | cytosol | 1.1.1.35 | unknown gene and (BN2503_RS17050 or BN2503_RS12155 or BN2503_RS10700) | -
3-hydroxyacyl-CoA dehydrogenase (3-oxooctanoyl-CoA) | 3-Oxooctanoyl-CoA + H+ + NADH <-> (S)-3-Hydroxyoctanoyl-CoA + NAD+ | cytosol | 1.1.1.35 | (BN2503_RS12155 or BN2503_RS17050 or BN2503_RS10700) and unknown gene | -
3-hydroxyacyl-CoA dehydratase (3-hydroxyoctanoyl-CoA) | (S)-3-Hydroxyoctanoyl-CoA <-> H2O + trans-Oct-2-enoyl-CoA | cytosol | 4.2.1.17 | BN2503_RS12155 or BN2503_RS01750 or BN2503_RS13035 or BN2503_RS10715 or BN2503_RS10700 or BN2503_RS06080 or BN2503_RS12300 | -
3-hydroxyacyl-CoA dehydrogenase (3-oxodecanoyl-CoA) | 3-Oxodecanoyl-CoA + H+ + NADH <-> (S)-3-Hydroxydecanoyl-CoA + NAD+ | cytosol | 1.1.1.35 | unknown gene and (BN2503_RS17050 or BN2503_RS12155 or BN2503_RS10700) | -
3-hydroxyacyl-CoA dehydratase (3-hydroxydecanoyl-CoA) | (S)-3-Hydroxydecanoyl-CoA <-> trans-Dec-2-enoyl-CoA + H2O | cytosol | 4.2.1.17 | BN2503_RS06080 or BN2503_RS12300 or BN2503_RS10700 or BN2503_RS10715 or BN2503_RS13035 or BN2503_RS01750 or BN2503_RS12155 | -
3-hydroxyacyl-CoA dehydrogenase (3-oxododecanoyl-CoA) | 3-Oxododecanoyl-CoA + H+ + NADH <-> (S)-3-Hydroxydodecanoyl-CoA + NAD+ | cytosol | 1.1.1.35 | unknown gene and (BN2503_RS17050 or BN2503_RS12155 or BN2503_RS10700) | -
3-hydroxyacyl-CoA dehydratase (3-hydroxydodecanoyl-CoA) | (S)-3-Hydroxydodecanoyl-CoA <-> trans-Dodec-2-enoyl-CoA + H2O | cytosol | 4.2.1.17 | BN2503_RS10700 or BN2503_RS12300 or BN2503_RS06080 or BN2503_RS12155 or BN2503_RS01750 or BN2503_RS13035 or BN2503_RS10715 | -
3-hydroxyacyl-CoA dehydrogenase (3-oxotetradecanoyl-CoA) | 3-Oxotetradecanoyl-CoA + H+ + NADH <-> (S)-3-Hydroxytetradecanoyl-CoA + NAD+ | cytosol | 1.1.1.35 | unknown gene and (BN2503_RS17050 or BN2503_RS12155 or BN2503_RS10700) | -
3-hydroxyacyl-CoA dehydratase (3-hydroxytetradecanoyl-CoA) | (S)-3-Hydroxytetradecanoyl-CoA <-> H2O + trans-Tetradec-2-enoyl-CoA | cytosol | 4.2.1.17 | BN2503_RS01750 or BN2503_RS12155 or BN2503_RS13035 or BN2503_RS10715 or BN2503_RS10700 or BN2503_RS12300 or BN2503_RS06080 | -
3-hydroxyacyl-CoA dehydrogenase (3-oxohexadecanoyl-CoA) | 3-oxopalmitoyl-CoA(4-) + H+ + NADH <-> (S)-3-Hydroxyhexadecanoyl-CoA + NAD+ | cytosol | 1.1.1.35 | (BN2503_RS17050 or BN2503_RS12155 or BN2503_RS10700) and unknown gene | -
3-hydroxyacyl-CoA dehydratase (3-hydroxyhexadecanoyl-CoA) | (S)-3-Hydroxyhexadecanoyl-CoA <-> H2O + trans-Hexadec-2-enoyl-CoA | cytosol | 4.2.1.17 | BN2503_RS12300 or BN2503_RS06080 or BN2503_RS10700 or BN2503_RS10715 or BN2503_RS13035 or BN2503_RS12155 or BN2503_RS01750 | -
3-hydroxyadipyl-CoA dehydrogenase (NADH) | (3S)-3-Hydroxyadipyl-CoA + NAD+ -> H+ + NADH + 3-Oxoadipyl-CoA | cytosol | 1.1.1.35 | unknown gene and (BN2503_RS10700 or BN2503_RS12155 or BN2503_RS17050) | -
beta-ketoacyl-ACP synthase | Acetyl-ACP + H+ + Malonyl-[acyl-carrier protein] -> acyl carrier protein + Acetoacetyl-ACP + CO2 | cytosol | 2.3.1.41 | ((BN2503_RS09935 or BN2503_RS12655) and BN2503_RS09915) or BN2503_RS08795 | -
3-oxoacyl-[acyl-carrier-protein] reductase (n-C4:0) | Acetoacetyl-ACP + H+ + NADPH <-> (3R)-3-Hydroxyacyl-[acyl-carrier protein] + NADP+ | cytosol | 1.1.1.100 | BN2503_RS18525 or BN2503_RS10225 or BN2503_RS03170 or BN2503_RS09925 or BN2503_RS05775 | -
3-hydroxyacyl-[acyl-carrier-protein] dehydratase (n-C4:0) | (3R)-3-Hydroxyacyl-[acyl-carrier protein] -> But-2-enoyl-[acyl-carrier protein] + H2O | cytosol | 4.2.1.59 | - | -
enoyl-[acyl-carrier-protein] reductase (NADH) (n-C4:0) | But-2-enoyl-[acyl-carrier protein] + H+ + NADH -> Butyryl-ACP (n-C4:0ACP) + NAD+ | cytosol | 1.3.1.9 | BN2503_RS13865 or BN2503_RS06840 | -
3-oxoacyl-[acyl-carrier-protein] synthase (n-C6:0) | Butyryl-ACP (n-C4:0ACP) + H+ + Malonyl-[acyl-carrier protein] -> 3-Oxohexanoyl-[acyl-carrier protein] + acyl carrier protein + CO2 | cytosol | 2.3.1.41 | ((BN2503_RS09935 or BN2503_RS12655) and BN2503_RS09915) or BN2503_RS08795 | -
3-oxoacyl-[acyl-carrier-protein] reductase (n-C6:0) | 3-Oxohexanoyl-[acyl-carrier protein] + H+ + NADPH <-> (R)-3-Hydroxyhexanoyl-[acyl-carrier protein] + NADP+ | cytosol | 1.1.1.100 | BN2503_RS18525 or BN2503_RS10225 or BN2503_RS03170 or BN2503_RS09925 or BN2503_RS05775 | -
3-hydroxyacyl-[acyl-carrier-protein] dehydratase (n-C6:0) | (R)-3-Hydroxyhexanoyl-[acyl-carrier protein] -> H2O + trans-Hex-2-enoyl-[acyl-carrier protein] | cytosol | 4.2.1.59 | - | -
enoyl-[acyl-carrier-protein] reductase (NADH) (n-C6:0) | H+ + NADH + trans-Hex-2-enoyl-[acyl-carrier protein] -> Hexanoyl-ACP (n-C6:0ACP) + NAD+ | cytosol | 1.3.1.9 | BN2503_RS06840 or BN2503_RS13865 | -
3-oxoacyl-[acyl-carrier-protein] synthase (n-C8:0) | H+ + Hexanoyl-ACP (n-C6:0ACP) + Malonyl-[acyl-carrier protein] -> 3-Oxooctanoyl-[acyl-carrier protein] + acyl carrier protein + CO2 | cytosol | 2.3.1.41 | (BN2503_RS09915 and (BN2503_RS12655 or BN2503_RS09935)) or BN2503_RS08795 | -
3-oxoacyl-[acyl-carrier-protein] reductase (n-C8:0) | 3-Oxooctanoyl-[acyl-carrier protein] + H+ + NADPH <-> (R)-3-Hydroxyoctanoyl-[acyl-carrier protein] + NADP+ | cytosol | 1.1.1.100 | BN2503_RS10225 or BN2503_RS03170 or BN2503_RS18525 or BN2503_RS05775 or BN2503_RS09925 | -
3-hydroxyacyl-[acyl-carrier-protein] dehydratase (n-C8:0) | (R)-3-Hydroxyoctanoyl-[acyl-carrier protein] -> H2O + trans-Oct-2-enoyl-[acyl-carrier protein] | cytosol | 4.2.1.59 | - | -
enoyl-[acyl-carrier-protein] reductase (NADH) (n-C8:0) | H+ + NADH + trans-Oct-2-enoyl-[acyl-carrier protein] -> NAD+ + Octanoyl-ACP (n-C8:0ACP) | cytosol | 1.3.1.9 | BN2503_RS13865 or BN2503_RS06840 | -
3-oxoacyl-[acyl-carrier-protein] synthase (n-C10:0) | H+ + Malonyl-[acyl-carrier protein] + Octanoyl-ACP (n-C8:0ACP) -> 3-Oxodecanoyl-[acyl-carrier protein] + acyl carrier protein + CO2 | cytosol | 2.3.1.41 | ((BN2503_RS09935 or BN2503_RS12655) and BN2503_RS09915) or BN2503_RS08795 | -
3-oxoacyl-[acyl-carrier-protein] reductase (n-C10:0) | 3-Oxodecanoyl-[acyl-carrier protein] + H+ + NADPH <-> (R)-3-Hydroxydecanoyl-[acyl-carrier protein] + NADP+ | cytosol | 1.1.1.100 | BN2503_RS05775 or BN2503_RS09925 or BN2503_RS03170 or BN2503_RS10225 or BN2503_RS18525 | -
3-hydroxyacyl-[acyl-carrier-protein] dehydratase (n-C10:0) | (R)-3-Hydroxydecanoyl-[acyl-carrier protein] -> H2O + trans-Dec-2-enoyl-[acyl-carrier protein] | cytosol | 4.2.1.59 | - | -
enoyl-[acyl-carrier-protein] reductase (NADH) (n-C10:0) | H+ + NADH + trans-Dec-2-enoyl-[acyl-carrier protein] -> Decanoyl-ACP (n-C10:0ACP) + NAD+ | cytosol | 1.3.1.9 | BN2503_RS06840 or BN2503_RS13865 | -
3-oxoacyl-[acyl-carrier-protein] synthase (n-C12:0) | Decanoyl-ACP (n-C10:0ACP) + H+ + Malonyl-[acyl-carrier protein] -> 3-Oxododecanoyl-[acyl-carrier protein] + acyl carrier protein + CO2 | cytosol | 2.3.1.41 | (BN2503_RS09915 and (BN2503_RS12655 or BN2503_RS09935)) or BN2503_RS08795 | -
3-oxoacyl-[acyl-carrier-protein] reductase (n-C12:0) | 3-Oxododecanoyl-[acyl-carrier protein] + H+ + NADPH <-> (R)-3-Hydroxydodecanoyl-[acyl-carrier protein] + NADP+ | cytosol | 1.1.1.100 | BN2503_RS05775 or BN2503_RS09925 or BN2503_RS03170 or BN2503_RS10225 or BN2503_RS18525 | -
3-hydroxyacyl-[acyl-carrier-protein] dehydratase (n-C12:0) | (R)-3-Hydroxydodecanoyl-[acyl-carrier protein] -> H2O + trans-Dodec-2-enoyl-[acyl-carrier protein] | cytosol | 4.2.1.59 | - | -
enoyl-[acyl-carrier-protein] reductase (NADH) (n-C12:0) | H+ + NADH + trans-Dodec-2-enoyl-[acyl-carrier protein] -> Dodecanoyl-ACP (n-C12:0ACP) + NAD+ | cytosol | 1.3.1.9 | BN2503_RS13865 or BN2503_RS06840 | -
3-oxoacyl-[acyl-carrier-protein] synthase (n-C14:0) | Dodecanoyl-ACP (n-C12:0ACP) + H+ + Malonyl-[acyl-carrier protein] -> 3-Oxotetradecanoyl-[acyl-carrier protein] + acyl carrier protein + CO2 | cytosol | 2.3.1.41 | ((BN2503_RS12655 or BN2503_RS09935) and BN2503_RS09915) or BN2503_RS08795 | -
3-oxoacyl-[acyl-carrier-protein] reductase (n-C14:0) | 3-Oxotetradecanoyl-[acyl-carrier protein] + H+ + NADPH <-> (R)-3-Hydroxytetradecanoyl-[acyl-carrier protein] + NADP+ | cytosol | 1.1.1.100 | BN2503_RS05775 or BN2503_RS09925 or BN2503_RS10225 or BN2503_RS03170 or BN2503_RS18525 | -
3-hydroxyacyl-[acyl-carrier-protein] dehydratase (n-C14:0) | (R)-3-Hydroxytetradecanoyl-[acyl-carrier protein] -> H2O + trans-Tetradec-2-enoyl-[acyl-carrier protein] | cytosol | 4.2.1.59 | - | -
enoyl-[acyl-carrier-protein] reductase (NADH) (n-C14:0) | H+ + NADH + trans-Tetradec-2-enoyl-[acyl-carrier protein] -> Myristoyl-ACP (n-C14:0ACP) + NAD+ | cytosol | 1.3.1.9 | BN2503_RS06840 or BN2503_RS13865 | -
3-oxoacyl-[acyl-carrier-protein] synthase (n-C16:0) | H+ + Malonyl-[acyl-carrier protein] + Myristoyl-ACP (n-C14:0ACP) -> 3-Oxohexadecanoyl-[acyl-carrier protein] + acyl carrier protein + CO2 | cytosol | 2.3.1.41 | ((BN2503_RS09935 or BN2503_RS12655) and BN2503_RS09915) or BN2503_RS08795 | -
3-oxoacyl-[acyl-carrier-protein] reductase (n-C16:0) | 3-Oxohexadecanoyl-[acyl-carrier protein] + H+ + NADPH <-> R-3-hydroxypalmitoyl-[acyl-carrier protein] + NADP+ | cytosol | 1.1.1.100 | BN2503_RS18525 or BN2503_RS10225 or BN2503_RS03170 or BN2503_RS09925 or BN2503_RS05775 | -
3-hydroxyacyl-[acyl-carrier-protein] dehydratase (n-C16:0) | R-3-hydroxypalmitoyl-[acyl-carrier protein] -> H2O + trans-Hexadec-2-enoyl-[acyl-carrier protein] | cytosol | 4.2.1.59 | - | -
enoyl-[acyl-carrier-protein] reductase (NADH) (n-C16:0) | H+ + NADH + trans-Hexadec-2-enoyl-[acyl-carrier protein] -> NAD+ + Palmitoyl-ACP (n-C16:0ACP) | cytosol | 1.3.1.9 | BN2503_RS06840 or BN2503_RS13865 | -
3-oxoacyl-[acyl-carrier-protein] synthase (n-C18:0) | H+ + Malonyl-[acyl-carrier protein] + Palmitoyl-ACP (n-C16:0ACP) -> 3-Oxooctadecanoyl-[acyl-carrier protein] + acyl carrier protein + CO2 | cytosol | 2.3.1.41 | (BN2503_RS12655 or BN2503_RS09935) and BN2503_RS09915 | -
3-oxoacyl-[acyl-carrier-protein] reductase (n-C18:0) | 3-Oxooctadecanoyl-[acyl-carrier protein] + H+ + NADPH <-> (R)-3-Hydroxyoctadecanoyl-[acyl-carrier protein] + NADP+ | cytosol | 1.1.1.100 | BN2503_RS18525 or BN2503_RS03170 or BN2503_RS10225 or BN2503_RS09925 or BN2503_RS05775 | -
3-hydroxyacyl-[acyl-carrier-protein] dehydratase (n-C18:0) | (R)-3-Hydroxyoctadecanoyl-[acyl-carrier protein] -> H2O + trans-octadec-2-enoyl-[acyl-carrier protein] | cytosol | 4.2.1.59 | - | -
enoyl-[acyl-carrier-protein] reductase (NADH) (n-C18:0) | H+ + NADH + trans-octadec-2-enoyl-[acyl-carrier protein] -> NAD+ + Octadecanoyl-ACP (n-C18:0ACP) | cytosol | 1.3.1.9 | BN2503_RS06840 or BN2503_RS13865 | -